Organism: Mesorhizobium sangaii. Proteins placed by automatic annotation (unreviewed entries).

Other members. Genes: efp (HNQ71_000498, A0A841NXQ8), efp (HNQ71_001961, A0A841P2A8)

Pathway: polypeptide chain elongation (protein biosynthesis) in Mesorhizobium sangaii.
